oxidized GTP and dGTP detoxification

Organism: Shewanella oneidensis MR-1
Source: SONE211586Cyc 22.5 (computationally predicted pathway/genome database)

Identifier: PWY-6502
Synonyms: 8-oxo-(d)GTP detoxification; oxidized guanosine triphosphate and deoxyguanosine triphosphate detoxification; 8-oxo-7,8-dihydro-guanosine-triphosphate and 8-oxo-7,8-dihydro-deoxyguanosine-triphosphate
Pathway class: Detoxification; Metabolic Clusters
Evidence: computational

Steps:
1. GTP + 2 hydroxyl radical => 8-oxo-GTP + H2O (RXN-11409; spontaneous)
2. 8-oxo-GTP + H2O => H+ + 8-oxo-GMP + diphosphate (EC 3.6.1; RXN-11397)
   no enzyme is linked to this step in the database
3. dGTP + 2 hydroxyl radical => 8-oxo-dGTP + H2O (RXN-11410; spontaneous)
4. 8-oxo-dGTP + H2O => H+ + 8-oxo-dGMP + diphosphate (EC 3.6.1.55; RXN-11396)
   enzyme: 7,8-dihydro-8-oxoguanine-triphosphatase MutT, encoded by mutT (SO_0410); located in cytosol

Genes (1): mutT
